RNA biosynthesis > RNA polymerase II-dependent transcription > transcription co-activation > MEDIATOR complex > head module > component MED6
Brassica rapa, MapMan bin assignment (PLAZA 5.0)

Identifier: 15.3.4.4.1.1
Parent bin: RNA biosynthesis > RNA polymerase II-dependent transcription > transcription co-activation > MEDIATOR complex > head module

Genes assigned to this bin (3):
- BraA05t21615Z
- BraA08t33737Z
- BraA09t39590Z
